# Xylene degradation - Luteitalea sp. TBR-22
KEGG pathway lub00622
Organism: Luteitalea sp. TBR-22 (Prokaryotes > Bacteria > Acidobacteriota > Luteitalea)
The steps and any description are KEGG's general ones. This genome's genes are matched to them by orthology.
Class: Metabolism > Xenobiotics biodegradation and metabolism

[Reactions]
4-Methylcatechol => 2-Hydroxy-5-methyl-cis,cis-muconic semialdehyde. 4-Methylcatechol + Oxygen <=> 2-Hydroxy-5-methyl-cis,cis-muconic semialdehyde (R05295, EC 1.13.11.2). Catalysed by catechol 2,3-dioxygenase: TBR22_A13000.
2,3-Dihydroxytoluene => 2-Hydroxy-6-keto-2,4-heptadienoate. 2,3-Dihydroxytoluene + Oxygen <=> 2-Hydroxy-6-keto-2,4-heptadienoate (R04089, EC 1.13.11.2). Catalysed by catechol 2,3-dioxygenase: TBR22_A13000.
